Cellular respiration > glycolysis > cytosolic glycolysis > phosphoglycerate kinase
Trochodendron aralioides, MapMan bin assignment (PLAZA 5.0)

Identifier: 2.1.1.5
Parent bin: Cellular respiration > glycolysis > cytosolic glycolysis

Genes assigned to this bin (2):
- TAR626G1682
- TAR627G1175
